IMP biosynthesis via salvage pathway in Clostridium niameyense

Class: Purine metabolism. Proteins placed by automatic annotation (unreviewed entries).

Sub-pathway: IMP from hypoxanthine
Step 1 of 1: hypoxanthine phosphoribosyltransferase (EC 2.4.2.8). Genes: hpt (FDF74_00160, A0A6M0R619), hpt (FDF74_12525, A0A6M0RDU3)
  IMP + diphosphate = hypoxanthine + 5-phospho-alpha-D-ribose 1-diphosphate [RHEA:17973]
  GMP + diphosphate = guanine + 5-phospho-alpha-D-ribose 1-diphosphate [RHEA:25424]
